Pcdhgb1
Organism: Mus musculus (translated from human by orthology)
Evidence: text mining, prediction, high-throughput screens or automatic expansion of pathway diagrams; not curated as such by hand
Identifier: Q91XX8

Text-mined or predicted regulation:
1. Transcription factors without a cited paper, each regulates transcription of Pcdhgb1: Ctcf, Vdr [PAZAR, DoRothEA confidence D]